Organism: Sediminicola luteus. Proteins placed by automatic annotation (unreviewed entries).

Sub-pathway: 2-hydroxy-3-oxobutyl phosphate from D-ribulose 5-phosphate
Step 1 of 1: 3,4-dihydroxy-2-butanone-4-phosphate synthase (EC 4.1.99.12). Genes: ribB (B7P33_12390, A0A2A4G7T2), B7P33_01675 (A0A2A4GFM1)
  D-ribulose 5-phosphate = (2S)-2-hydroxy-3-oxobutyl phosphate + formate + H(+) [RHEA:18457]

Sub-pathway: 5-amino-6-(D-ribitylamino)uracil from GTP
Step 2 of 4: diaminohydroxyphosphoribosylaminopyrimidine deaminase (EC 3.5.4.26); 5-amino-6-(5-phosphoribosylamino)uracil reductase (EC 1.1.1.193). Genes: B7P33_10260 (A0A2A4G3X3)
  2,5-diamino-6-hydroxy-4-(5-phosphoribosylamino)-pyrimidine + H2O + H(+) = 5-amino-6-(5-phospho-D-ribosylamino)uracil + NH4(+) [RHEA:21868]
  5-amino-6-(5-phospho-D-ribitylamino)uracil + NADP(+) = 5-amino-6-(5-phospho-D-ribosylamino)uracil + NADPH + H(+) [RHEA:17845]

Sub-pathway: riboflavin from 2-hydroxy-3-oxobutyl phosphate and 5-amino-6-(D-ribitylamino)uracil
Step 1 of 2: 6,7-dimethyl-8-ribityllumazine synthase (EC 2.5.1.78). Genes: ribH (B7P33_06630, A0A2A4GA45)
  (2S)-2-hydroxy-3-oxobutyl phosphate + 5-amino-6-(D-ribitylamino)uracil = 6,7-dimethyl-8-(1-D-ribityl)lumazine + phosphate + 2 H2O + H(+) [RHEA:26152]

Pathway: riboflavin biosynthesis (cofactor biosynthesis) in Sediminicola luteus.
